Migut.F00531 targets
Mimulus guttatus, PlantRegMap

Method: promoter motif matches that lie in conserved elements or pass the FunTFBS conservation filter

Targets with a functional binding site (FunTFBS) (10):
Migut.A00465, Migut.A00466, Migut.A00806, Migut.B00071, Migut.B01396, Migut.H02407, Migut.I01053, Migut.J00309, Migut.K00448, Migut.N01491

Targets with a motif in a conserved element (34):
Migut.A00314, Migut.C00290, Migut.C00423, Migut.C00732, Migut.C00759, Migut.D00168, Migut.D01186, Migut.D01423, Migut.D01582, Migut.D01803, Migut.D02224, Migut.E00847, Migut.F00306, Migut.F00375, Migut.F00698, Migut.F01858, Migut.G00015, Migut.G00293, Migut.H00086, Migut.H00702, Migut.I00491, Migut.I00809, Migut.L01683, Migut.L01936, Migut.M00239,
Migut.M00628, Migut.M00636, Migut.M00856, Migut.M01193, Migut.M01248, Migut.N00196, Migut.N00626, Migut.N01356, Migut.N02101
